Organism: Miscanthus sinensis
Source: MapMan bin assignment (PLAZA 5.0)

Genes assigned to this bin (2):
- Misin11G251800
- Misin12G274100

MapMan bin: Redox homeostasis > thiol-based redox regulation > thioredoxin activities > X-type thioredoxin
Identifier: 10.4.3.4
Parent bin: Redox homeostasis > thiol-based redox regulation > thioredoxin activities
